# Inactive Dual specificity mitogen-activated protein kinase kinase 2 (Dual specificity mitogen-activated protein kinase kinase 2, Map2k2, UniProt A0JN15)

Organism: Rattus norvegicus
EC: 2.7.12.2

## Function
Catalyzes the concomitant phosphorylation of a threonine and a tyrosine residue in a Thr-Glu-Tyr sequence located in MAP kinases. Activates the ERK1 and ERK2 MAP kinases (By similarity).

## Reactions it takes part in
Inactive Dual specificity mitogen-activated protein kinase kinase 2 => Active Dual specificity mitogen-activated protein kinase kinase 2; catalysed by RAF proto-oncogene serine/threonine-protein kinase recruited by GTPase HRas